Quinolate metabolism in Anabarilius grahami

Class: Secondary metabolite metabolism. Proteins placed by automatic annotation (unreviewed entries).

Member: aminocarboxymuconate-semialdehyde decarboxylase (EC 4.1.1.45). Genes: DPX16_11681 (A0A3N0Z7R3)
  (2Z,4Z)-2-amino-3-carboxymuconate 6-semialdehyde + H(+) = 2-aminomuconate 6-semialdehyde + CO2 [RHEA:16557]
